L-proline biosynthesis in Curtobacterium flaccumfaciens

Class: Amino-acid biosynthesis. Proteins placed by automatic annotation (unreviewed entries).

Sub-pathway: L-glutamate 5-semialdehyde from L-glutamate
Step 1 of 2: glutamate 5-kinase (EC 2.7.2.11). Genes: proB (EDF64_10133, A0A4R6DMU6)
  L-glutamate + ATP = L-glutamyl 5-phosphate + ADP [RHEA:14877]
Step 2 of 2: glutamate-5-semialdehyde dehydrogenase (EC 1.2.1.41). Genes: proA (EDF64_10132, A0A4R6DML7)
  L-glutamate 5-semialdehyde + phosphate + NADP(+) = L-glutamyl 5-phosphate + NADPH + H(+) [RHEA:19541]

Sub-pathway: L-proline from L-glutamate 5-semialdehyde
Step 1 of 1: pyrroline-5-carboxylate reductase (EC 1.5.1.2). Genes: proC (EDF64_102278, A0A4R6DLX0)
  L-proline + NAD(+) = (S)-1-pyrroline-5-carboxylate + NADH + 2 H(+) [RHEA:14105]
  L-proline + NADP(+) = (S)-1-pyrroline-5-carboxylate + NADPH + 2 H(+) [RHEA:14109]

Not placed at a step:
Other members. Genes: EDF64_10533 (A0A4R6DHN7)
